Histidine metabolism in Psychroflexus gondwanensis ACAM 44
Subsystem of EMBL GEMs Psychroflexus gondwanensis ACAM 44, a genome-scale metabolic model of Psychroflexus gondwanensis ACAM 44. It holds 14 reactions and 12 genes.
The model file names no subsystems; reactions are grouped by the subsystem or pathway that their identifiers have in BiGG, VMH, KEGG or MetaCyc, so a group may be only a fragment of its pathway.

- Allantoate + H2O <-> (-)-Ureidoglycolate + Urea in the cytosol. Allantoate amidinohydrolase  reversible (EC 3.5.3.4), no gene assigned.
- ATP + Alpha-D-Ribose 5-phosphate <-> AMP + H+ + 5-Phospho-alpha-D-ribose 1-diphosphate in the cytosol. Phosphoribosylpyrophosphate synthetase (EC 2.7.6.1), encoded by WP_003441435.1.
- ATP + 5-Phospho-alpha-D-ribose 1-diphosphate -> Diphosphate + 1-(5-Phosphoribosyl)-ATP in the cytosol. ATP phosphoribosyltransferase (EC 2.4.2.17), encoded by WP_003438813.1.
- H2O + 1-(5-Phosphoribosyl)-ATP -> H+ + Diphosphate + 1-(5-Phosphoribosyl)-AMP in the cytosol. Phosphoribosyl-ATP pyrophosphatase (EC 3.6.1.31), encoded by WP_003438793.1 or WP_003438809.1.
- H2O + 1-(5-Phosphoribosyl)-AMP -> 1-(5-Phosphoribosyl)-5-[(5-phosphoribosylamino)methylideneamino]imidazole-4-carboxamide in the cytosol. Phosphoribosyl-AMP cyclohydrolase (EC 3.5.4.19), encoded by WP_003438793.1 or WP_003438809.1.
- 1-(5-Phosphoribosyl)-5-[(5-phosphoribosylamino)methylideneamino]imidazole-4-carboxamide <-> 5-[(5-phospho-1-deoxyribulos-1-ylamino)methylideneamino]-1-(5-phosphoribosyl)imidazole-4-carboxamide in the cytosol. 1-(5-phosphoribosyl)-5-[(5-phosphoribosylamino)methylideneamino)imidazole-4-carboxamide isomerase (EC 5.3.1.16), encoded by WP_003438798.1.
- L-Glutamine + 5-[(5-phospho-1-deoxyribulos-1-ylamino)methylideneamino]-1-(5-phosphoribosyl)imidazole-4-carboxamide -> 5-Amino-1-(5-Phospho-D-ribosyl)imidazole-4-carboxamide + D-erythro-1-(Imidazol-4-yl)glycerol 3-phosphate + L-Glutamate + H+ in the cytosol. Imidazole-glycerol-3-phosphate synthase (EC 4.1.3.-), encoded by WP_003438797.1 or (WP_003438797.1 and WP_003438801.1).
- D-erythro-1-(Imidazol-4-yl)glycerol 3-phosphate -> H2O + 3-(Imidazol-4-yl)-2-oxopropyl phosphate in the cytosol. Imidazoleglycerol-phosphate dehydratase (EC 4.2.1.19), encoded by WP_003438803.1.
- L-Glutamate + 3-(Imidazol-4-yl)-2-oxopropyl phosphate -> 2-Oxoglutarate + L-Histidinol phosphate in the cytosol. Histidinol-phosphate transaminase (EC 2.6.1.9), encoded by WP_040555854.1.
- H2O + L-Histidinol phosphate -> L-Histidinol + Phosphate in the cytosol. Histidinol-phosphatase (EC 3.1.3.15), encoded by WP_003438803.1.
- H2O + L-Histidinol + 2 Nicotinamide adenine dinucleotide -> 3 H+ + L-Histidine + 2 Nicotinamide adenine dinucleotide - reduced in the cytosol. Histidinol dehydrogenase (EC 1.1.1.23), encoded by WP_003438809.1.
- L-Histidine -> Ammonium + Urocanate in the cytosol. Histidase r (EC 4.3.1.3), encoded by WP_003442819.1.
- H2O + Urocanate -> 4-Imidazolone-5-propanoate in the cytosol. Urocanase (EC 4.2.1.49), encoded by WP_003437107.1.
- H2O + 4-Imidazolone-5-propanoate -> H+ + N-Formimidoyl-L-glutamate in the cytosol. Imidazolonepropionase (EC 3.5.2.7), encoded by WP_003438343.1.